Pathway: Biosynthesis of enediyne antibiotics - Micromonospora aurantiaca
KEGG pathway mau01059
Organism: Micromonospora aurantiaca (Prokaryotes > Bacteria > Actinomycetota > Micromonospora)
The steps and any description are KEGG's general ones. This genome's genes are matched to them by orthology.
Class: Metabolism > Metabolism of terpenoids and polyketides

Enediyne natural products are potent antitumor antibiotics produced by a variety of Actinomycetes. Enediyne has a unique structure consisting of three building blocks: aromatic, sugar and enediyne core. The enediyne core contains two acetylenic groups conjugated to a double bond in a 9- or 10-membered ring, and it is synthesized by an iterative type I polyketide synthase and other tailoring proteins. The 10-membered enediyne such as calicheamicin also contains an allylic trisulfide group, which acts as a trigger for diradical formation. This diagram shows the biosynthesis of C-1027, maduropeptin, neocarzinostatin, kedarcidin and calicheamicin. Some aromatic moieties are synthesized via iterative type I polyketide synthases, and others are derived from chorismate and aromatic amino acids such as tyrosine and azatyrosine. Finally, the aromatic and sugar building blocks are attached to the enediyne core by acyltransferases, condensation enzymes and glucosyltransferases.

Reactions
- 2,7-Dihydroxy-5-methyl-1-naphthoate => 2-Hydroxy-7-methoxy-5-methyl-1-naphthoate. S-Adenosyl-L-methionine + 2,7-Dihydroxy-5-methyl-1-naphthoate <=> S-Adenosyl-L-homocysteine + 2-Hydroxy-7-methoxy-5-methyl-1-naphthoate (R10963, EC 2.1.1.303). Catalysed by 2,7-dihydroxy-5-methyl-1-naphthoate 7-O-methyltransferase: Micau_3716.
- 3-Hydroxy-6,7,8-trimethoxy-2-naphthoate <=> 3-Hydroxy-7,8-dimethoxy-6-isopropoxy-2-naphthoate (R11389). Catalysed by radical SAM C-methyltransferase: Micau_3868.
- Malonyl-CoA => 3-Hydroxyhexadeca-4,6,8,10,12,14-hexaenoyl-[acp]. 8 Malonyl-CoA + 7 NADPH + 7 H+ + Acyl-carrier protein <=> 3-Hydroxyhexadeca-4,6,8,10,12,14-hexaenoyl-[acp] + 8 CoA + 8 CO2 + 6 H2O + 7 NADP+ (R11435). Catalysed by enediyne polyketide synthase: Micau_2514.
- 3-Hydroxyhexadeca-4,6,8,10,12,14-hexaenoyl-[acp] => 1,3,5,7,9,11,13-Pentadecaheptaene. 3-Hydroxyhexadeca-4,6,8,10,12,14-hexaenoyl-[acp] <=> 1,3,5,7,9,11,13-Pentadecaheptaene + CO2 + Acyl-carrier protein (R11436). Catalysed by enediyne core biosynthesis thioesterase: Micau_2515.
- NDP-2-amino-4-oxo-2,6-dideoxy-D-galactose <=> NDP-2-amino-2,6-dideoxy-D-galactose (R11433). Catalysed by NDP-hexose 4-ketoreductase: Micau_2118, Micau_4006, Micau_4016.

Other genes on the map
- Micau_0270: Epoxide hydrolase domain protein [K21159]
- Micau_1901: Epoxide hydrolase domain protein [K21159]
- Micau_2505: protein of unknown function DUF1702 [K21161]
- Micau_2506: FG-GAP repeat protein [K21162]
- Micau_2513: hypothetical protein [K21163]
